Tricarboxylic acid cycle in Corynebacterium hylobatis

Class: Carbohydrate metabolism. Proteins placed by automatic annotation (unreviewed entries).

Sub-pathway: (S)-malate from fumarate
Step 1 of 1: fumarate hydratase (EC 4.2.1.2). Genes: fumC (EAH68_02155, A0A3S0HJ14)
  (S)-malate = fumarate + H2O [RHEA:12460]

Sub-pathway: oxaloacetate from (S)-malate (quinone route)
Step 1 of 1: malate dehydrogenase (quinone) (EC 1.1.5.4). Genes: mqo (EAH68_11875, A0A430HWB3)
  (S)-malate + a quinone = a quinol + oxaloacetate [RHEA:46012]

Sub-pathway: isocitrate from oxaloacetate
Step 1 of 2: citrate synthase (unknown stereospecificity) (EC 2.3.3.16); citrate (Si)-synthase (EC 2.3.3.1). Genes: EAH68_11000 (A0A3S0AV89), EAH68_12995 (A0A430HV52)
  oxaloacetate + acetyl-CoA + H2O = citrate + CoA + H(+) [RHEA:16845]
Step 2 of 2: aconitate hydratase (EC 4.2.1.3); 2-methylisocitrate dehydratase (EC 4.2.1.99). Genes: acnA (EAH68_07495, A0A430HYG8), EAH68_01205 (A0A430I231)
  citrate = D-threo-isocitrate [RHEA:10336]
  (2S,3R)-3-hydroxybutane-1,2,3-tricarboxylate = 2-methyl-cis-aconitate + H2O [RHEA:17941]

Sub-pathway: succinyl-CoA from 2-oxoglutarate (dehydrogenase route)
Step 1 of 1: dihydrolipoyllysine-residue succinyltransferase (EC 2.3.1.61); oxoglutarate dehydrogenase (succinyl-transferring) (EC 1.2.4.2). Genes: EAH68_01510 (A0A430I182)
  N(6)-[(R)-dihydrolipoyl]-L-lysyl-[protein] + succinyl-CoA = N(6)-[(R)-S(8)-succinyldihydrolipoyl]-L-lysyl-[protein] + CoA [RHEA:15213]
  N(6)-[(R)-lipoyl]-L-lysyl-[protein] + 2-oxoglutarate + H(+) = N(6)-[(R)-S(8)-succinyldihydrolipoyl]-L-lysyl-[protein] + CO2 [RHEA:12188]

Sub-pathway: succinate from succinyl-CoA (ligase route)
Step 1 of 1: succinate--CoA ligase (ADP-forming) (EC 6.2.1.5); succinate--CoA ligase (GDP-forming) (EC 6.2.1.4). Genes: sucC (EAH68_11480, A0A430HWB4), sucD (EAH68_11475, A0A430HWH5)
  succinate + ATP + CoA = succinyl-CoA + ADP + phosphate [RHEA:17661]
  GTP + succinate + CoA = succinyl-CoA + GDP + phosphate [RHEA:22120]
